Glycolysis in Pollutimonas thiosulfatoxidans YE3

Genome GCF_004022565.1 (Betaproteobacteria); 10 of 18 orthologous groups present.

- Glk, Glucokinase (COG0837; EC 2.7.1.2): CKA81_RS08275 (WP_128354890.1, 326 aa)
  D-glucose + ATP = D-glucose 6-phosphate + ADP + H(+)
- Pgi, Glucose-6-phosphate isomerase (COG0166; EC 5.3.1.9): CKA81_RS13425 (WP_228255723.1, 532 aa)
  alpha-D-glucose 6-phosphate = beta-D-fructose 6-phosphate
- RbsK, 6-phosphofructokinase, ribokinase family (COG0524; EC 2.7.1.11): CKA81_RS08230 (WP_128354881.1, 314 aa), CKA81_RS10860 (WP_128355286.1, 313 aa)
  beta-D-fructose 6-phosphate + ATP = beta-D-fructose 1,6-bisphosphate + ADP + H(+)
- Fba, Fructose bisphosphate aldolase, class II (COG0191; EC 4.1.2.13): CKA81_RS00995 (WP_128353626.1, 354 aa)
  beta-D-fructose 1,6-bisphosphate = D-glyceraldehyde 3-phosphate + dihydroxyacetone phosphate
- TpiA, Triosephosphate isomerase (COG0149; EC 5.3.1.1): CKA81_RS01885 (WP_128353783.1, 249 aa)
  D-glyceraldehyde 3-phosphate = dihydroxyacetone phosphate
- GapA, Glyceraldehyde-3-phosphate dehydrogenase (COG0057; EC 1.2.1.12): CKA81_RS00975 (WP_128353622.1, 337 aa), CKA81_RS05625 (WP_128354414.1, 356 aa)
  D-glyceraldehyde 3-phosphate + phosphate + NAD(+) = (2R)-3-phospho-glyceroyl phosphate + NADH + H(+)
- Pgk, 3-phosphoglycerate kinase (COG0126; EC 2.7.2.3): CKA81_RS00980 (WP_128353623.1, 397 aa)
  (2R)-3-phosphoglycerate + ATP = (2R)-3-phospho-glyceroyl phosphate + ADP
- GpmA, Phosphoglycerate mutase, BPG-dependent (COG0588; EC 5.4.2.11): CKA81_RS15835 (WP_128356161.1, 249 aa)
  (2R)-2-phosphoglycerate = (2R)-3-phosphoglycerate
- Eno, Enolase (COG0148; EC 4.2.1.11): CKA81_RS02545 (WP_128353895.1, 428 aa)
  (2R)-2-phosphoglycerate = phosphoenolpyruvate + H2O
- PykF, Pyruvate kinase (COG0469; EC 2.7.1.40): CKA81_RS07605 (WP_128354767.1, 479 aa)
  pyruvate + ATP = phosphoenolpyruvate + ADP + H(+)
Not found in this genome: Hxk (COG5026), OxdD (COG2140), PfkA (COG0205), Pfk2 (COG4809), Fba1 (COG3588), FbaB (COG1830), GpmI (COG0696), ApgM (COG3635)
